Fatty acid biosynthesis in Centipeda flueggei ATCC 43531

Class: Lipid metabolism. Proteins placed by automatic annotation (unreviewed entries).

Member: beta-ketoacyl-[acyl-carrier-protein] synthase III (EC 2.3.1.180); branched-chain beta-ketoacyl-[acyl-carrier-protein] synthase (EC 2.3.1.300). Genes: fabH (HMPREF0908_0812, C4V2U8)
  malonyl-[ACP] + acetyl-CoA + H(+) = 3-oxobutanoyl-[ACP] + CO2 + CoA [RHEA:12080]
  2-methylpropanoyl-CoA + malonyl-[ACP] + H(+) = 4-methyl-3-oxopentanoyl-[ACP] + CO2 + CoA [RHEA:42268]
  3-methylbutanoyl-CoA + malonyl-[ACP] + H(+) = 5-methyl-3-oxohexanoyl-[ACP] + CO2 + CoA [RHEA:42272]
  (2S)-2-methylbutanoyl-CoA + malonyl-[ACP] + H(+) = (4S)-4-methyl-3-oxohexanoyl-[ACP] + CO2 + CoA [RHEA:42276]
Member: 3-oxoacyl-[acyl-carrier-protein] reductase (EC 1.1.1.100). Genes: fabG (HMPREF0908_0809, C4V2U5)
  a (3R)-hydroxyacyl-[ACP] + NADP(+) = a 3-oxoacyl-[ACP] + NADPH + H(+) [RHEA:17397]
Member: beta-ketoacyl-[acyl-carrier-protein] synthase I (EC 2.3.1.41); beta-ketoacyl-[acyl-carrier-protein] synthase II (EC 2.3.1.179). Genes: fabF (HMPREF0908_0806, C4V2U2)
  a fatty acyl-[ACP] + malonyl-[ACP] + H(+) = a 3-oxoacyl-[ACP] + holo-[ACP] + CO2 [RHEA:22836]
  (9Z)-hexadecenoyl-[ACP] + malonyl-[ACP] + H(+) = 3-oxo-(11Z)-octadecenoyl-[ACP] + holo-[ACP] + CO2 [RHEA:55040]
Other members. Genes: acpP (HMPREF0908_0808, C4V2U4)
